MapMan bin: Lipid metabolism > lipid degradation > fatty acid degradation > glyoxylate cycle
Species: Arabidopsis thaliana
Database: MapMan bin assignment (PLAZA 5.0)
Identifier: 5.7.3.6
Parent bin: Lipid metabolism > lipid degradation > fatty acid degradation
Child terms with annotated genes: Lipid metabolism > lipid degradation > fatty acid degradation > glyoxylate cycle > citrate synthase (3); Lipid metabolism > lipid degradation > fatty acid degradation > glyoxylate cycle > aconitase (3); Lipid metabolism > lipid degradation > fatty acid degradation > glyoxylate cycle > isocitrate lyase (1); Lipid metabolism > lipid degradation > fatty acid degradation > glyoxylate cycle > malate synthase (1); Lipid metabolism > lipid degradation > fatty acid degradation > glyoxylate cycle > peroxisomal NAD-dependent malate dehydrogenase (2); Lipid metabolism > lipid degradation > fatty acid degradation > glyoxylate cycle > acetate-malate shunt (1)

Lipid metabolism > lipid degradation > fatty acid degradation > glyoxylate cycle > citrate synthase (3):
CSY1 CSY2 CSY3

Lipid metabolism > lipid degradation > fatty acid degradation > glyoxylate cycle > aconitase (3):
ACO2, ACO3, ACO1

Lipid metabolism > lipid degradation > fatty acid degradation > glyoxylate cycle > isocitrate lyase (1):
- ICL (isocitrate lyase)

Lipid metabolism > lipid degradation > fatty acid degradation > glyoxylate cycle > malate synthase (1):
MLS

Lipid metabolism > lipid degradation > fatty acid degradation > glyoxylate cycle > peroxisomal NAD-dependent malate dehydrogenase (2):
PMDH1 PMDH2

Lipid metabolism > lipid degradation > fatty acid degradation > glyoxylate cycle > acetate-malate shunt (1):
AAE7
